AGORA2 Enterococcus faecalis KB1: Purine catabolism
Organism: Enterococcus faecalis KB1
12 reactions and 13 genes.

1. 5aizc decarboxylase, EC 4.1.1.21
   5-amino-1-(5-phospho-D-ribosyl)imidazole-4-carboxylate + H+ -> 5-amino-1-(5-phospho-D-ribosyl)imidazole + CO2  (cytosol)
   Genes: ((Enterococcus_faecalis_KB1__.RAST.CDS.2448 or Enterococcus_faecalis_KB1__.RAST.CDS.2176) and Enterococcus_faecalis_KB1__.RAST.CDS.2177) or (Enterococcus_faecalis_KB1__.RAST.CDS.2448 or Enterococcus_faecalis_KB1__.RAST.CDS.2176) or Enterococcus_faecalis_KB1__.RAST.CDS.2177

2. Adenosine Deaminase, EC 3.5.4.4
   Adenosine + H2O + H+ -> Inosine + Ammonium  (cytosol)
   Genes: Enterococcus_faecalis_KB1__.RAST.CDS.610

3. Purine-Nucleoside Phosphorylase (Inosine), EC 2.4.2.1, 2.4.2.15
   Inosine + phosphate <-> Hypoxanthine + alpha-D-Ribose 1-phosphate  (cytosol)
   Genes: Enterococcus_faecalis_KB1__.RAST.CDS.623 or Enterococcus_faecalis_KB1__.RAST.CDS.622

4. Purine-Nucleoside Phosphorylase (Deoxyinosine), EC 2.4.2.1, 2.4.2.4
   Deoxyinosine + phosphate <-> 2-Deoxy-D-ribose 1-phosphate + Hypoxanthine  (cytosol)
   Genes: Enterococcus_faecalis_KB1__.RAST.CDS.622 or Enterococcus_faecalis_KB1__.RAST.CDS.623

5. Purine-Nucleoside Phosphorylase (Deoxyadenosine), EC 2.4.2.1
   2-deoxyadenosine + phosphate <-> 2-Deoxy-D-ribose 1-phosphate + Adenine  (cytosol)
   Genes: Enterococcus_faecalis_KB1__.RAST.CDS.623 or Enterococcus_faecalis_KB1__.RAST.CDS.622

6. Purine-Nucleoside Phosphorylase (Deoxyguanosine), EC 2.4.2.1, 2.4.2.4
   Deoxyguanosine + phosphate <-> 2-Deoxy-D-ribose 1-phosphate + Guanine  (cytosol)
   Genes: Enterococcus_faecalis_KB1__.RAST.CDS.623 or Enterococcus_faecalis_KB1__.RAST.CDS.622

7. Purine-Nucleoside Phosphorylase (Guanosine), EC 2.4.2.1, 2.4.2.15
   Guanosine + phosphate <-> Guanine + alpha-D-Ribose 1-phosphate  (cytosol)
   Genes: Enterococcus_faecalis_KB1__.RAST.CDS.623 or Enterococcus_faecalis_KB1__.RAST.CDS.622

8. adenosine hydrolase, EC 3.2.2.8
   Adenosine + H2O -> Adenine + D-ribose  (cytosol)
   Genes: Enterococcus_faecalis_KB1__.RAST.CDS.2237

9. allantoinase, EC 3.5.2.5
   Allantoin + H2O -> allantoate + H+  (cytosol)
   Genes: Enterococcus_faecalis_KB1__.RAST.CDS.63

10. 5-Nucleotidase (IMP), EC 3.1.3.5, 3.1.3.99
   H2O + IMP -> Inosine + phosphate  (cytosol)
   Genes: Enterococcus_faecalis_KB1__.RAST.CDS.431 or Enterococcus_faecalis_KB1__.RAST.CDS.433

11. xanthine phosphoribosyltransferase, EC 2.4.2.22, 2.4.2.8
   5-Phospho-alpha-D-ribose 1-diphosphate + Xanthine -> Diphosphate + Xanthosine 5-phosphate  (cytosol)
   Genes: Enterococcus_faecalis_KB1__.RAST.CDS.694 or Enterococcus_faecalis_KB1__.RAST.CDS.2450

12. Xanthine:NAD+ Oxidoreductase, EC 1.17.1.4
   H2O + NAD+ + Xanthine -> H+ + NADH + Urate  (cytosol)
   Genes: unknown gene and Enterococcus_faecalis_KB1__.RAST.CDS.2764 and Enterococcus_faecalis_KB1__.RAST.CDS.2764